L-tryptophan degradation via kynurenine pathway in Trichoderma longibrachiatum ATCC 18648

Class: Amino-acid degradation. Proteins placed by automatic annotation (unreviewed entries).

Sub-pathway: L-kynurenine from L-tryptophan
Step 2 of 2: arylformamidase (EC 3.5.1.9). Genes: M440DRAFT_1327339 (A0A2T4CDW9)
  N-formyl-L-kynurenine + H2O = L-kynurenine + formate + H(+) [RHEA:13009]
